# Succinate dehydrogenase

Organism: Bos taurus

## Subunits
Succinate dehydrogenase [ubiquinone] flavoprotein subunit, mitochondrial (SDHA, UniProt Q9TUY8), EC 1.3.5.1. Flavoprotein (FP) subunit of succinate dehydrogenase (SDH) that is involved in complex II of the mitochondrial electron transport chain and is responsible for transferring electrons from succinate to ubiquinone (coenzyme Q) (Probable). Can act as a tumor suppressor (By similarity).
Succinate dehydrogenase [ubiquinone] iron-sulfur subunit, mitochondrial (SDHB, UniProt Q3T189), EC 1.3.5.1. Iron-sulfur protein (IP) subunit of succinate dehydrogenase (SDH) that is involved in complex II of the mitochondrial electron transport chain and is responsible for transferring electrons from succinate to ubiquinone (coenzyme Q).
Succinate dehydrogenase cytochrome b560 subunit, mitochondrial (SDHC, UniProt Q9T2T6). Membrane-anchoring subunit of succinate dehydrogenase (SDH) that is involved in complex II of the mitochondrial electron transport chain and is responsible for transferring electrons from succinate to ubiquinone (coenzyme Q).
Succinate dehydrogenase [ubiquinone] cytochrome b small subunit, mitochondrial (SDHD, UniProt Q5UAB3). Membrane-anchoring subunit of succinate dehydrogenase (SDH) that is involved in complex II of the mitochondrial electron transport chain and is responsible for transferring electrons from succinate to ubiquinone (coenzyme Q).

## Reactions catalysed
Succinic acid + Coenzyme Q10 + FAD <=> Fumaric acid + QH2 + FADH
Coenzyme Q10 + Succinic acid => Ubiquinol-8 + Fumaric acid
FAD => FADH

## Regulation
Citrate inhibits (-) Succinate dehydrogenase